C5-Branched dibasic acid metabolism - Corynebacterium coyleae
KEGG pathway ccoy00660
Organism: Corynebacterium coyleae (Prokaryotes > Bacteria > Actinomycetota > Corynebacterium)
Derived from the reference map by orthology, which does not show that the pathway is active here.
Class: Metabolism > Carbohydrate metabolism

[Isoleucine biosynthesis, pyruvate => 2-oxobutanoate (module M00535, partly present)]
1) Pyruvate => (R)-2-Methylmalate. Reaction R07399. No gene is listed for this step.
2) (R)-2-Methylmalate <=> 2-Methylmaleate. (R)-2-Methylmalate <=> 2-Methylmaleate + H2O (R03896, EC 4.2.1.35). Catalysed by 3-isopropylmalate/(R)-2-methylmalate dehydratase large subunit: leuC (CCOY_05810); 3-isopropylmalate/(R)-2-methylmalate dehydratase small subunit: leuD (CCOY_05815).
3) 2-Methylmaleate <=> D-erythro-3-Methylmalate. 2-Methylmaleate + H2O <=> D-erythro-3-Methylmalate (R03898, EC 4.2.1.35). Catalysed by 3-isopropylmalate/(R)-2-methylmalate dehydratase large subunit: leuC; 3-isopropylmalate/(R)-2-methylmalate dehydratase small subunit: leuD.
4) D-erythro-3-Methylmalate <=> 2-Oxobutanoate. 2-Oxobutanoate + CO2 + NADH + H+ <=> D-erythro-3-Methylmalate + NAD+ (R00994, EC 1.1.1.85). Catalysed by 3-isopropylmalate dehydrogenase: leuB (CCOY_05700).

[Further reactions]
- Pyruvate => (S)-2-Acetolactate. (S)-2-Acetolactate + CO2 <=> 2 Pyruvate (R00226, EC 2.2.1.6). Catalysed by acetolactate synthase I/II/III large subunit: ilvB (CCOY_05665); acetolactate synthase I/III small subunit: ilvH (CCOY_05670).
- (S)-2-Acetolactate => (R)-Acetoin. (S)-2-Acetolactate <=> (R)-Acetoin + CO2 (R02948, EC 4.1.1.5). Catalysed by acetolactate decarboxylase: alsD (CCOY_02780).
